Glutathione biosynthesis in Zavarzinia aquatilis

Class: Sulfur metabolism. Proteins placed by automatic annotation (unreviewed entries).

Sub-pathway: glutathione from L-cysteine and L-glutamate
Step 2 of 2: glutathione synthase (EC 6.3.2.3). Genes: gshB (DKG74_19785, A0A317DZ79)
  gamma-L-glutamyl-L-cysteine + glycine + ATP = glutathione + ADP + phosphate + H(+) [RHEA:13557]
